Glyoxylate cycle in Sphingomonas naasensis

Class: Carbohydrate metabolism. Proteins placed by automatic annotation (unreviewed entries).

Sub-pathway: (S)-malate from isocitrate
Step 2 of 2: malate synthase (EC 2.3.3.9). Genes: glcB (E5A74_03045, A0A4S1WX29)
  glyoxylate + acetyl-CoA + H2O = (S)-malate + CoA + H(+) [RHEA:18181]
